Oxidoreductases: acting on the CH-NH2 group of donors (EC 1.4) in the metabolic network seed_Seed83332_1 of Mycobacterium tuberculosis (strain ATCC 25618 / H37Rv)

- L-Glutamate:NADP+ oxidoreductase (transaminating) (rxn00085): NADP(+) + 2 L-glutamate <=> 2-oxoglutarate + NADPH + H(+) + L-glutamine [cytoplasm]. Genes: peg.3861 and peg.3862. EC 1.4.1.13
- glycine:oxygen oxidoreductase (deaminating) (rxn00269): glycine + O2 + H2O => glyoxylate + NH4(+) + H2O2 [cytoplasm]. Genes: peg.415. EC 1.4.3.19
- Pyridoxine 5-phosphate:oxygen oxidoreductase (rxn00209): pyridoxine 5'-phosphate + O2 => pyridoxal 5'-phosphate + H2O2 [cytoplasm]. Genes: peg.2609. EC 1.4.3.5
- Pyridoxamine-5'-phosphate:oxygen oxidoreductase (deaminating) (rxn00208): pyridoxamine 5'-phosphate + O2 + H2O => pyridoxal 5'-phosphate + NH4(+) + H2O2 [cytoplasm]. Genes: peg.2609. EC 1.4.3.5
- D-Proline:oxygen oxidoreductase (rxn02071): D-proline + O2 => H2O2 + 1-pyrroline-2-carboxylate [cytoplasm]. Genes: peg.1907. EC 1.4.3.3
- cis-4-Hydroxy-D-proline:oxygen oxidoreductase (deaminating) (rxn02946): cis-4-hydroxy-D-proline + O2 => 4-hydroxy-1-pyrroline-2-carboxylate + H(+) + H2O2 [cytoplasm]. Genes: peg.1907. EC 1.4.3.3
- glycine oxidase (rxn07295): glycine => 2-iminoacetate [cytoplasm]. Genes: peg.415. EC 1.4.3.19
- glycine:lipoylprotein oxidoreductase (decarboxylating and acceptor-aminomethylating) (rxn06377): glycine + Lipoylprotein => CO2 + S Aminomethyldihydrolipoylprotein [cytoplasm]. Genes: peg.1834. EC 1.4.4.2
- L-glutamate:NAD+ oxidoreductase (deaminating) (rxn00182): NADH + 2-oxoglutarate + H(+) + NH4(+) <=> NAD(+) + L-glutamate + H2O [cytoplasm]. Genes: peg.2478. EC 1.4.1.3, 1.4.1.2
- L-Alanine:NAD+ oxidoreductase (deaminating) (rxn00278): L-alanine + NAD(+) + H2O <=> NADH + H(+) + pyruvate + NH4(+) [cytoplasm]. Genes: peg.2782. EC 1.4.1.1
- L-Aspartic acid:oxygen oxidoreductase (deaminating) (rxn00262): L-aspartate + O2 + H2O => oxaloacetate + NH4(+) + H2O2 [cytoplasm]. Genes: peg.1597. EC 1.4.3.16
- L-aspartate:oxygen oxidoreductase (rxn00338): L-aspartate + O2 => Iminoaspartate + H2O2 [cytoplasm]. Genes: peg.1597. EC 1.4.3.16
